Benzoate degradation - Hymenobacter tibetensis
KEGG pathway htb00362
Organism: Hymenobacter tibetensis (Prokaryotes > Bacteria > Bacteroidota > Hymenobacter)
Derived from the reference map by orthology, which does not show that the pathway is active here.
Class: Metabolism > Xenobiotics biodegradation and metabolism

## Reactions
* 2-Hydroxymuconate semialdehyde => 2-Hydroxymuconate. 2-Hydroxymuconate semialdehyde + NAD+ + H2O <=> 2-Hydroxymuconate + NADH + H+ (R02762, EC 1.2.1.85). Catalysed by aminomuconate-semialdehyde/2-hydroxymuconate-6-semialdehyde dehydrogenase: MTX78_21565.
* 3-Oxoadipyl-CoA => Succinyl-CoA + Acetyl-CoA. Succinyl-CoA + Acetyl-CoA <=> CoA + 3-Oxoadipyl-CoA (R00829, EC 2.3.1.16, 2.3.1.174). Catalysed by acetyl-CoA acyltransferase: MTX78_02520; 3-oxoadipyl-CoA thiolase: pcaF (MTX78_24395).
* 3-Hydroxypimeloyl-CoA => 3-Oxopimeloyl-CoA. 3-Hydroxypimeloyl-CoA + NAD+ <=> 3-Oxopimeloyl-CoA + NADH + H+ (R05305, EC 1.1.1.35). Catalysed by 3-hydroxyacyl-CoA dehydrogenase: MTX78_02515.
* 3-Oxopimeloyl-CoA => Glutaryl-CoA. 3-Oxopimeloyl-CoA + CoA <=> Glutaryl-CoA + Acetyl-CoA (R05586, EC 2.3.1.16). Catalysed by acetyl-CoA acyltransferase: MTX78_02520.
* Glutaryl-CoA => Crotonoyl-CoA. Glutaryl-CoA + Electron-transferring flavoprotein <=> Crotonoyl-CoA + Reduced electron-transferring flavoprotein + CO2 (R02488, EC 1.3.8.6). Catalysed by glutaryl-CoA dehydrogenase: MTX78_18680.
* (S)-3-Hydroxybutanoyl-CoA => Acetoacetyl-CoA. (S)-3-Hydroxybutanoyl-CoA + NADP+ <=> Acetoacetyl-CoA + NADPH + H+ (R01976, EC 1.1.1.157). Catalysed by 3-hydroxybutyryl-CoA dehydrogenase: MTX78_04750, MTX78_10725, MTX78_00120.
* Acetoacetyl-CoA => Acetyl-CoA. 2 Acetyl-CoA <=> CoA + Acetoacetyl-CoA (R00238, EC 2.3.1.16, 2.3.1.9). Catalysed by acetyl-CoA C-acetyltransferase: MTX78_09460; acetyl-CoA acyltransferase: MTX78_02520.
